Wnt signaling pathway - Bactrocera dorsalis (oriental fruit fly)
KEGG pathway bdr04310
Organism: Bactrocera dorsalis (oriental fruit fly) (Eukaryotes > Animals > Insects > Diptera)
The steps and any description are KEGG's general ones. This genome's genes are matched to them by orthology.
Class: Environmental Information Processing > Signal transduction

Interactions and regulation (reference wiring, genes placed by orthology):
Key: -> activation, -| inhibition, => induced expression, =| repressed expression, --- binding, -+- dissociation, ..> indirect effect, -/- lost interaction, ... state change.
por -> Wnt5/Wnt10/wg
Wnt5/Wnt10/wg -> fz4 group (fz4, fz2, fz, 105234077 [FZDN]); arr
arr --- fz4 group
fz4 group ..> dsh
dsh -| sgg
dsh --- CkIIalpha/CkIIbeta
sgg -| arm (phosphorylation)
Notum -| Wnt5/Wnt10/wg
Pka-C1 --- Psn
Pka-C1 -| sgg
Pka-C1 phosphorylates arm
Psn -> arm
105233161 [CSNK1A] --- Axn; arm
Axn --- dco; dsh; sgg; Apc2; arm
Apc2 --- arm; dsh
105233323 [MAP3K7] phosphorylates nmo
Sirt1 -| arm
pont --- arm
shf -| Wnt5/Wnt10/wg
nkd -> dsh
nkd -| dsh
dsh ..> Rac1 group (Rac1, Rac2, Mtl, RhoL)
dsh --- Vang; esn/pk
esn/pk --- Vang
Rac1 group -> bsk
Apc2 --- SkpA/125778321 [SKP1]/125778325 [SKP1]
105233714 [SIAH1] --- 105224932 [CACYBP]; arm
105224932 [CACYBP] --- SkpA/125778321 [SKP1]/125778325 [SKP1]
slmb ubiquitinates arm
slmb --- SkpA/125778321 [SKP1]/125778325 [SKP1]
SkpA/125778321 [SKP1]/125778325 [SKP1] --- Cul1
Cul1 --- Roc1a/105225495 [RBX1]
Rho1 ..> bsk
Rho1 -+- DAAM
DAAM --- dsh
fz4 group --- dlp; Ror; drl/dnt
Wnt5 -> fz4 group
fz4 group ..> Plc21C/norpA
Plc21C/norpA is linked to CaMKII, CanA-14F group (CanA-14F, 105226959 [PPP3C], 105227009 [PPP3C], 105222894 [PPP3R]) and inaC/105223560 [PRKCA]/109579532 [PRKCA] via Calcium cation

Genes:
por (105228235): protein-serine O-palmitoleoyltransferase porcupine [K00181; EC 2.3.1.250]
wg (105225549): protein wingless isoform X1 [K03209]
Wnt5 (105226202): protein Wnt-5 [K00444]
Wnt10 (125776860): protein Wnt-10b [K01357]
Notum (105224491): palmitoleoyl-protein carboxylesterase NOTUM [K19882; EC 3.1.1.98]
shf (105228851): protein shifted isoform X1 [K01691]
105229099: division abnormally delayed protein [K02306]
rk (105232301): uncharacterized protein LOC105232301 isoform X1 [K08399]
fz (105224044): frizzled isoform X1 [K02432]
fz4 (105229166): frizzled-4 [K02354]
fz2 (105224720): frizzled-2 [K02375]
105234077: frizzled-3 [K04690]
arr (105225090): low-density lipoprotein receptor-related protein 6 [K03068]
dco (105232522): discs overgrown protein kinase [K08960; EC 2.7.11.1]
dsh (105233327): segment polarity protein dishevelled [K02353]
CkIIalpha (105225126): casein kinase II subunit alpha [K03097; EC 2.7.11.1]
CkIIbeta (105224938): casein kinase II subunit beta isoform X1 [K03115]
nkd (105223456): protein naked cuticle [K03213]
sgg (105226184): probable serine/threonine-protein kinase dyrk2 isoform X1 [K03083; EC 2.7.11.26]
arm (105229790): armadillo segment polarity protein isoform X1 [K02105]
Axn (105232091): axin isoform X1 [K02157]
Apc2 (105229824): uncharacterized protein LOC105229824 [K02085]
105233161: casein kinase I [K08957; EC 2.7.11.1]
Cby (105231725): protein chibby homolog 1 [K23402]
105222822: colorectal mutant cancer protein isoform X1 [K26734]
Sirt1 (105223119): NAD-dependent histone deacetylase sirtuin-1 [K11411; EC 2.3.1.286]
CtBP (105231906): C-terminal-binding protein isoform X1 [K04496; EC 1.1.1.428]
gro (105227097): protein groucho isoform X1 [K04497]
p120ctn (105228141): catenin delta-2 [K23491]
nej (105233310): histone acetyltransferase p300 isoform X1 [K04498; EC 2.3.1.48]
pont (105224601): ruvB-like helicase 1 [K04499; EC 5.6.2.4]
Med (105231514): mothers against decapentaplegic homolog 4 isoform X1 [K04501]
Smox (105232021): mothers against decapentaplegic homolog 3 [K23605]
105233323: mitogen-activated protein kinase kinase kinase 7 [K04427; EC 2.7.11.25]
nmo (105223273): serine/threonine-protein kinase NLK2 isoform X1 [K04468; EC 2.7.11.24]
Myc (105222207): myc protein [K04377]
Jra (105226243): transcription factor Jra [K04448]
105223252: G1/S-specific cyclin-D1 [K10151]
Psn (105224732): presenilin homolog isoform X1 [K04505; EC 3.4.23.-]
Pka-C1 (105226771): cAMP-dependent protein kinase catalytic subunit 1 [K04345; EC 2.7.11.11]
105233714: E3 ubiquitin-protein ligase sina [K04506; EC 2.3.2.27]
105224932: calcyclin-binding protein [K04507]
SkpA (105233204): S-phase kinase-associated protein 1 [K03094]
125778321: uncharacterized protein LOC125778321 [K03094]
125778325: uncharacterized protein LOC125778325 [K03094]
slmb (105231565): F-box/WD repeat-containing protein 11 [K03362]
Cul1 (105229136): cullin homolog 1 isoform X1 [K03347]
Roc1a (105233202): RING-box protein 1A [K03868; EC 2.3.2.32]
105225495: RING-box protein 1 [K03868; EC 2.3.2.32]
dlp (105225921): glypican-6 [K08110]
Ror (105233584): tyrosine-protein kinase transmembrane receptor Ror [K05122; EC 2.7.10.1]
drl (105221874): tyrosine-protein kinase Drl [K05128; EC 2.7.10.1]
dnt (105221872): tyrosine-protein kinase Dnt [K05128; EC 2.7.10.1]
Vang (105222428): vang-like protein 2 [K04510]
esn (105224647): mucin-5AC [K04511]
pk (105233078): protein prickle isoform X1 [K04511]
DAAM (105223552): disheveled-associated activator of morphogenesis 1 [K04512]
Rho1 (105230670): ras-like GTP-binding protein Rho1 [K04513]
Rac1 (105231445): ras-related protein Rac1 [K04392]
Rac2 (105231459): ras-related protein Rac1 [K04392]
Mtl (105233741): ras-related C3 botulinum toxin substrate 1 [K04392]
RhoL (105226058): ras-like GTP-binding protein RhoL [K04392]
bsk (105229652): stress-activated protein kinase JNK [K04440; EC 2.7.11.24]
Plc21C (105232848): 1-phosphatidylinositol 4,5-bisphosphate phosphodiesterase classes I and II isoform X1 [K05858; EC 3.1.4.11]
norpA (105232178): 1-phosphatidylinositol 4,5-bisphosphate phosphodiesterase isoform X1 [K05858; EC 3.1.4.11]
CaMKII (105233049): calcium/calmodulin-dependent protein kinase type II alpha chain isoform X1 [K04515; EC 2.7.11.17]
CanA-14F (105226958): serine/threonine-protein phosphatase 2B catalytic subunit 3 [K04348; EC 3.1.3.16]
105226959: serine/threonine-protein phosphatase 2B catalytic subunit 2 [K04348; EC 3.1.3.16]
105227009: serine/threonine-protein phosphatase 2B catalytic subunit 1 isoform X1 [K04348; EC 3.1.3.16]
105222894: calcineurin subunit B type 1 [K06268]
inaC (105233410): LOW QUALITY PROTEIN: protein kinase C, eye isozyme [K02677; EC 2.7.11.13]
105223560: protein kinase C, brain isozyme isoform X1 [K02677; EC 2.7.11.13]
109579532: protein kinase C, brain isozyme-like [K02677; EC 2.7.11.13]
